# Ubiquinone and other terpenoid-quinone biosynthesis - Trachemys scripta elegans (red-eared slider)
KEGG pathway tst00130
Organism: Trachemys scripta elegans (red-eared slider) (Eukaryotes > Animals > Reptiles > Testudines)
Genes are placed on KEGG's reference pathway by orthology. The organism may not use every step.
Class: Metabolism > Metabolism of cofactors and vitamins

[Ubiquinone biosynthesis, eukaryotes, 4-hydroxybenzoate + polyprenyl-PP => ubiquinone (module M00128, complete in this genome)]
Step 1: 4-Hydroxybenzoate + all-trans-Polyprenyl diphosphate => 4-Hydroxy-3-polyprenylbenzoate. all-trans-Polyprenyl diphosphate + 4-Hydroxybenzoate <=> 4-Hydroxy-3-polyprenylbenzoate + Diphosphate (R05000, EC 2.5.1.39). Catalysed by 4-hydroxybenzoate polyprenyltransferase: COQ2 (117878182).
Step 2: 4-Hydroxy-3-polyprenylbenzoate => 3,4-Dihydroxy-5-polyprenylbenzoate. 4-Hydroxy-3-polyprenylbenzoate + 2 Reduced [2Fe-2S] ferredoxin + Oxygen + 2 H+ <=> 3,4-Dihydroxy-5-polyprenylbenzoate + 2 Oxidized [2Fe-2S] ferredoxin + H2O (R08770, EC 1.14.15.45). Catalysed by 4-hydroxy-3-polyprenylbenzoate 5-hydroxylase / 2-methoxy-6-polyprenylphenol 4-hydroxylase: COQ6 (117876408).
Step 3: 3,4-Dihydroxy-5-polyprenylbenzoate => 3-Methoxy-4-hydroxy-5-polyprenylbenzoate. 3,4-Dihydroxy-5-polyprenylbenzoate + S-Adenosyl-L-methionine <=> 3-Methoxy-4-hydroxy-5-polyprenylbenzoate + S-Adenosyl-L-homocysteine (R08771, EC 2.1.1.114). Catalysed by polyprenyldihydroxybenzoate methyltransferase / 3-demethylubiquinol 3-O-methyltransferase: COQ3 (117875082).
Step 4: 3-Methoxy-4-hydroxy-5-polyprenylbenzoate => 2-Polyprenyl-6-methoxyphenol. 3-Methoxy-4-hydroxy-5-polyprenylbenzoate <=> 2-Polyprenyl-6-methoxyphenol + CO2 (R08772, EC 4.1.1.130). Catalysed by 4-hydroxy-3-methoxy-5-polyprenylbenzoate decarboxylase: COQ4 (117867156).
Step 5: 2-Polyprenyl-6-methoxyphenol => 2-Methoxy-6-all-trans-polyprenyl-1,4-benzoquinol. 2-Polyprenyl-6-methoxyphenol + 2 Reduced [2Fe-2S] ferredoxin + Oxygen + 2 H+ <=> 2-Methoxy-6-all-trans-polyprenyl-1,4-benzoquinol + 2 Oxidized [2Fe-2S] ferredoxin + H2O (R13426, EC 1.14.15.46). Catalysed by 4-hydroxy-3-polyprenylbenzoate 5-hydroxylase / 2-methoxy-6-polyprenylphenol 4-hydroxylase: COQ6.
Step 6: 2-Methoxy-6-all-trans-polyprenyl-1,4-benzoquinol => 5-Methoxy-2-methyl-3-(all-trans-polyprenyl)benzene-1,4-diol. S-Adenosyl-L-methionine + 2-Methoxy-6-all-trans-polyprenyl-1,4-benzoquinol <=> S-Adenosyl-L-homocysteine + 5-Methoxy-2-methyl-3-(all-trans-polyprenyl)benzene-1,4-diol (R09737, EC 2.1.1.201). Catalysed by 2-methoxy-6-polyprenyl-1,4-benzoquinol methylase: COQ5 (117888076).
Step 7: 5-Methoxy-2-methyl-3-(all-trans-polyprenyl)benzene-1,4-diol <=> 2-Polyprenyl-3-methyl-6-methoxy-1,4-benzoquinone. Reaction R13456. No gene is listed for this step.
Step 8: 2-Polyprenyl-3-methyl-6-methoxy-1,4-benzoquinone => 2-Polyprenyl-3-methyl-5-hydroxy-6-methoxy-1,4-benzoquinone. 2-Polyprenyl-3-methyl-6-methoxy-1,4-benzoquinone + NADH + Oxygen <=> 2-Polyprenyl-3-methyl-5-hydroxy-6-methoxy-1,4-benzoquinone + NAD+ + H2O (R13408, EC 1.14.13.253). Catalysed by 3-demethoxyubiquinone 3-hydroxylase (NADH): COQ7 (117883533).
Step 9: 2-Polyprenyl-3-methyl-5-hydroxy-6-methoxy-1,4-benzoquinone <=> Ubiquinone. 2-Polyprenyl-3-methyl-5-hydroxy-6-methoxy-1,4-benzoquinone + S-Adenosyl-L-methionine <=> Ubiquinone + S-Adenosyl-L-homocysteine (R08781, EC 2.1.1.64). Catalysed by polyprenyldihydroxybenzoate methyltransferase / 3-demethylubiquinol 3-O-methyltransferase: COQ3.

[Further reactions]
* 5-Methoxy-2-methyl-3-(all-trans-polyprenyl)benzene-1,4-diol => 3-Demethylubiquinol. 5-Methoxy-2-methyl-3-(all-trans-polyprenyl)benzene-1,4-diol + Reduced acceptor + Oxygen <=> 3-Demethylubiquinol + Acceptor + H2O (R12067, EC 1.14.99.60). Catalysed by 3-demethoxyubiquinol 3-hydroxylase: COQ7.
* Phylloquinol => Vitamin K1 epoxide. Gla protein + Vitamin K1 epoxide + H2O <=> Gla protein precursor + Phylloquinol + CO2 + Oxygen (R05144, EC 4.1.1.90). Catalysed by vitamin K-dependent gamma-carboxylase: GGCX (117872830).
* Vitamin K1 epoxide => Phylloquinone. Phylloquinone + Oxidized dithiothreitol + H2O <=> Vitamin K1 epoxide + Dithiothreitol (R03511, EC 1.17.4.4). Catalysed by vitamin-K-epoxide reductase (warfarin-sensitive): VKORC1L1 (117867437), 117888239.
* Phylloquinone => Phylloquinol. Phylloquinone + NADH + H+ <=> Phylloquinol + NAD+ (R03816, EC 1.6.5.2). Catalysed by NAD(P)H dehydrogenase (quinone): NQO1 (117886852).
* Links 2-Polyprenyl-3-methyl-6-methoxy-1,4-benzoquinone and 2-Polyprenyl-3-methyl-5-hydroxy-6-methoxy-1,4-benzoquinone. 2-Polyprenyl-3-methyl-6-methoxy-1,4-benzoquinone + Reduced acceptor + Oxygen <=> 2-Polyprenyl-3-methyl-5-hydroxy-6-methoxy-1,4-benzoquinone + Acceptor + H2O (R08775, EC 1.14.13.-). Catalysed by 3-demethoxyubiquinol 3-hydroxylase: COQ7.
* Menaquinol => 2,3-Epoxymenaquinone. 2,3-Epoxymenaquinone + Gla protein + H2O <=> Menaquinol + Gla protein precursor + CO2 + Oxygen (R09991, EC 4.1.1.90). Catalysed by vitamin K-dependent gamma-carboxylase: GGCX.
* 2,3-Epoxymenaquinone => Menaquinone. 2,3-Epoxymenaquinone + Dithiothreitol <=> Menaquinone + Oxidized dithiothreitol + H2O (R09992, EC 1.17.4.4). Catalysed by vitamin-K-epoxide reductase (warfarin-sensitive): VKORC1L1, 117888239.
* Menaquinone => Menaquinol. Menaquinone + H+ + NADH <=> Menaquinol + NAD+ (R02964, EC 1.6.5.2). Catalysed by NAD(P)H dehydrogenase (quinone): NQO1.
* L-Tyrosine => 3-(4-Hydroxyphenyl)pyruvate. L-Tyrosine + 2-Oxoglutarate <=> 3-(4-Hydroxyphenyl)pyruvate + L-Glutamate (R00734, EC 2.6.1.5). Catalysed by tyrosine aminotransferase: TAT (117886654).
* 3-(4-Hydroxyphenyl)pyruvate => Homogentisate. 3-(4-Hydroxyphenyl)pyruvate + Oxygen <=> Homogentisate + CO2 (R02521, EC 1.13.11.27). Catalysed by 4-hydroxyphenylpyruvate dioxygenase: HPD (117888087).
* 2-Hexaprenyl-3-methyl-5-hydroxy-6-methoxy-1,4-benzoquinone => Ubiquinone. 2-Hexaprenyl-3-methyl-5-hydroxy-6-methoxy-1,4-benzoquinone + S-Adenosyl-L-methionine <=> Ubiquinone-6 + S-Adenosyl-L-homocysteine (R02175, EC 2.1.1.64). Catalysed by polyprenyldihydroxybenzoate methyltransferase / 3-demethylubiquinol 3-O-methyltransferase: COQ3.
* S-Adenosyl-L-methionine + 3-Demethylubiquinone-9 <=> S-Adenosyl-L-homocysteine + Ubiquinone-9 (R07235, EC 2.1.1.64). Catalysed by polyprenyldihydroxybenzoate methyltransferase / 3-demethylubiquinol 3-O-methyltransferase: COQ3.
* 2-Polyprenyl-6-methoxyphenol + Oxygen <=> 2-Polyprenyl-6-methoxy-1,4-benzoquinone + H2O (R08773, EC 1.14.13.-). Catalysed by 4-hydroxy-3-polyprenylbenzoate 5-hydroxylase / 2-methoxy-6-polyprenylphenol 4-hydroxylase: COQ6.
* 2-Polyprenyl-6-methoxy-1,4-benzoquinone + S-Adenosyl-L-methionine <=> 2-Polyprenyl-3-methyl-6-methoxy-1,4-benzoquinone + S-Adenosyl-L-homocysteine (R08774). Catalysed by 2-methoxy-6-polyprenyl-1,4-benzoquinol methylase: COQ5.

[Modules complete in this genome]
* Ubiquinone biosynthesis, eukaryotes, 4-hydroxybenzoate + polyprenyl-PP => ubiquinone (M00128)
